Organism: Salvia bowleyana
Source: MapMan bin assignment (PLAZA 5.0)

Actin filament protein (14):
SalBow1G6240, SalBow4G3043, SalBow6G0633, SalBow6G1616, SalBow6G2364, SalBow6G2766, SalBow6G3684, SalBow6G4601, SalBow6G4688, SalBow6G5543, SalBow6G6069, SalBow6G7083, SalBow6G7262, SalBow7G2282

Actin polymerisation (61):
SalBow3G2185, SalBow3G0552, SalBow3G1336, SalBow3G4264, SalBow8G3018, SalBow5G0498, SalBow7G1495, SalBow8G5100, SalBow1G5483, SalBow4G0020, SalBow4G0324, SalBow1G4852, SalBow8G2353, SalBow2G2377, SalBow1G0677, SalBow5G0414, SalBow2G2438, SalBow2G3437, SalBow5G5141, SalBow7G1408, SalBow3G2261, SalBow3G1858, SalBow5G5539, SalBow2G3587, SalBow7G2659,
SalBow4G2392, SalBow1G2104, SalBow3G3290, SalBow6G4306, SalBow7G2421, SalBow4G2049, SalBow8G4500, SalBow4G3119, SalBow2G1077, SalBow6G2372, SalBow1G6382, SalBow5G0712, SalBow5G5144, SalBow1G2788, SalBow7G0462, SalBow6G0502, SalBow4G1501, SalBow5G0231, SalBow3G0380, SalBow8G2632, SalBow4G3282, SalBow2G0229, SalBow3G4208, SalBow3G0751, SalBow4G1266,
SalBow4G0668, SalBow4G0308, SalBow6G3134, SalBow1G1295, SalBow3G3668, SalBow8G2147, SalBow1G0465, SalBow4G0921, SalBow4G0628, SalBow7G0891, SalBow8G4889

Actin (5):
SalBow6G6569, SalBow6G0296, SalBow6G2481, SalBow6G3616, SalBow3G1194

Myosin motor protein activities (15):
SalBow6G2632, SalBow2G0267, SalBow4G0304, SalBow2G3495, SalBow5G2915, SalBow4G1624, SalBow8G2324, SalBow4G2817, SalBow1G6526, SalBow1G5414, SalBow4G1735, SalBow4G2942, SalBow5G4903, SalBow3G2533, SalBow5G5303

Actin-membrane compartment interaction (8):
SalBow3G0718, SalBow5G0655, SalBow2G3219, SalBow3G0633, SalBow3G1720, SalBow5G1773, SalBow2G1384, SalBow3G1258

MapMan bin: Cytoskeleton organisation > microfilament network
Identifier: 20.2
Parent bin: Cytoskeleton organisation
Child terms with annotated genes: Cytoskeleton organisation > microfilament network > actin filament protein (14); Cytoskeleton organisation > microfilament network > actin polymerisation (61); Cytoskeleton organisation > microfilament network > actin organisation (5); Cytoskeleton organisation > microfilament network > myosin microfilament-based motor protein activities (15); Cytoskeleton organisation > microfilament network > actin-membrane compartment interaction (8)
